Protoporphyrin-IX biosynthesis in Rubellimicrobium roseum

Class: Porphyrin-containing compound metabolism. Proteins placed by automatic annotation (unreviewed entries).

Sub-pathway: 5-aminolevulinate from glycine
Step 1 of 1: 5-aminolevulinate synthase (EC 2.3.1.37). Genes: hemA (FHG71_23300, A0A5C4N7H8)
  succinyl-CoA + glycine + H(+) = 5-aminolevulinate + CO2 + CoA [RHEA:12921]

Sub-pathway: coproporphyrinogen-III from 5-aminolevulinate
Step 1 of 4: porphobilinogen synthase (EC 4.2.1.24). Genes: hemB (FHG71_15370, A0A5C4N9V5)
  2 5-aminolevulinate = porphobilinogen + 2 H2O + H(+) [RHEA:24064]
Step 2 of 4: hydroxymethylbilane synthase (EC 2.5.1.61). Genes: hemC (FHG71_18925, A0A5C4N846)
  4 porphobilinogen + H2O = hydroxymethylbilane + 4 NH4(+) [RHEA:13185]
Step 4 of 4: uroporphyrinogen decarboxylase (EC 4.1.1.37). Genes: hemE (FHG71_18935, A0A5C4NB27)
  uroporphyrinogen III + 4 H(+) = coproporphyrinogen III + 4 CO2 [RHEA:19865]

Sub-pathway: protoporphyrinogen-IX from coproporphyrinogen-III (AdoMet route)
Step 1 of 1: coproporphyrinogen dehydrogenase (EC 1.3.98.3). Genes: hemN (FHG71_18460, A0A5C4N843)
  coproporphyrinogen III + 2 S-adenosyl-L-methionine = protoporphyrinogen IX + 2 5'-deoxyadenosine + 2 L-methionine + 2 CO2 [RHEA:15425]

Sub-pathway: protoporphyrin-IX from protoporphyrinogen-IX
Step 1 of 1. Genes: hemJ (FHG71_03730, A0A5C4NJL0), FHG71_02495 (A0A5C4NNW6)
  protoporphyrinogen IX + 3 A = protoporphyrin IX + 3 AH2 [RHEA:62000]

Not placed at a step:
Other members. Genes: FHG71_21500 (A0A5C4N6T3)
